Prephenate biosynthesis in Brevibacillus laterosporus LMG 15441

Class: Metabolic intermediate biosynthesis. Proteins placed by automatic annotation (unreviewed entries).

Sub-pathway: prephenate from chorismate
Step 1 of 1: chorismate mutase (EC 5.4.99.5). Genes: aroH (BRLA_c019210, A0A075R0Z1)
  chorismate = prephenate [RHEA:13897]
